Organism: Mobiluncus curtisii ATCC 43063. Proteins placed by automatic annotation (unreviewed entries).

Sub-pathway: D-alanine from L-alanine
Step 1 of 1: alanine racemase (EC 5.1.1.1). Genes: alr (HMPREF0573_10288, D6ZIQ8)
  L-alanine = D-alanine [RHEA:20249]

Pathway: D-alanine biosynthesis (amino-acid biosynthesis) in Mobiluncus curtisii ATCC 43063.
